ABC transporters - Serratia sp. AS12
KEGG pathway srs02010
Organism: Serratia sp. AS12 (Prokaryotes > Bacteria > Enterobacteria > Serratia)
Derived from the reference map by orthology, which does not show that the pathway is active here.
Class: Environmental Information Processing > Membrane transport

Interactions and regulation (reference wiring, genes placed by orthology):
  Key: -> activation, -| inhibition, => induced expression, =| repressed expression, --- binding, -+- dissociation, ..> indirect effect, -/- lost interaction, ... state change.
  Sulfate/Thiosulfate is linked to the complex of SerAS12_3649 [cysA] + SerAS12_3650 [cysW] + SerAS12_3651 [cysU] + SerAS12_3652 [cysP] (relation type not given)
  Orthophosphate is linked to the complex of SerAS12_3745 [pstB]/SerAS12_5012 [pstB] + SerAS12_3746 [pstA]/SerAS12_5011 [pstA] + SerAS12_3747 [pstC]/SerAS12_5010 [pstC] + SerAS12_0968 [pstS]/SerAS12_5009 [pstS] (relation type not given)
  Nitrate/Nitrite/Cyanate is linked to the complex of SerAS12_2990 [nrtC] + SerAS12_2991 [nrtB] + SerAS12_2992 [nrtA] (relation type not given)
  L-Lysine/L-Arginine/L-Ornithine is linked to the complex of SerAS12_1340 [argT] + SerAS12_2373 [hisQ]/SerAS12_3524 [hisQ] + SerAS12_2374 [hisM]/SerAS12_3523 [hisM] + SerAS12_3522 [hisP] (relation type not given)
  L-Glutamine is linked to the complex of SerAS12_1461 [glnQ] + SerAS12_1462 [glnP] + SerAS12_1463 [glnH] (relation type not given)
  Orthophosphoric monoester is linked to the complex of SerAS12_1389 [phnC] + SerAS12_1391 [phnE]/SerAS12_1392 [phnE] + SerAS12_1390 [phnD] (relation type not given)
  L-Histidine is linked to the complex of SerAS12_3522 [hisP] + SerAS12_2373 [hisQ]/SerAS12_3524 [hisQ] + SerAS12_2374 [hisM]/SerAS12_3523 [hisM] + SerAS12_2372 [hisJ]/SerAS12_3345 [hisJ]/SerAS12_3525 [hisJ] (relation type not given)
  Lipopolysaccharide is linked to the complex of SerAS12_1576 [wzt] + SerAS12_1575 [wzm] (relation type not given)
  Taurine is linked to the complex of SerAS12_4665 [tauB] + SerAS12_4664 [tauC] + SerAS12_4666 [tauA] (relation type not given)
  Alkanesulfonate is linked to the complex of SerAS12_1707 [ssuB] + SerAS12_1708 [ssuC] + SerAS12_1710 [ssuA]/SerAS12_2475 [ssuA] (relation type not given)
  4-Amino-5-hydroxymethyl-2-methylpyrimidine/N-Formyl-4-amino-5-aminomethyl-2-methylpyrimidine is linked to the complex of SerAS12_3211 [thiZ] + SerAS12_3212 [thiX] + SerAS12_3213 [thiY] (relation type not given)
  L-Arginine is linked to the complex of SerAS12_1633 [artP] + SerAS12_1631 [artQ] + SerAS12_1630 [artM] + SerAS12_1632 [artI] + SerAS12_1629 [artJ] (relation type not given)
  L-Glutamate/L-Aspartate is linked to the complex of SerAS12_1183 [gltL] + SerAS12_1185 [gltJ] + SerAS12_1184 [gltK] + SerAS12_1186 [gltI] (relation type not given)
  Thiamine is linked to the complex of SerAS12_0669 [thiQ] + SerAS12_0670 [thiP] + SerAS12_0671 [thiB] (relation type not given)
  Fe3+ is linked to the complex of SerAS12_2539 [afuC]/SerAS12_3204 [afuC]/SerAS12_4155 [afuC] + SerAS12_2538 [afuB]/SerAS12_3203 [afuB]/SerAS12_4156 [afuB] + SerAS12_2537 [afuA]/SerAS12_3202 [afuA]/SerAS12_4157 [afuA] (relation type not given)
  Molybdate is linked to the complex of SerAS12_1268 [modF] + SerAS12_1273 [modC] + SerAS12_1272 [modB] + SerAS12_1271 [modA]/SerAS12_1349 [modA]/SerAS12_3248 [modA] (relation type not given)
  L-Cystine is linked to the complex of SerAS12_3016 [tcyC] + SerAS12_3017 [tcyB] + SerAS12_3018 [tcyA] (relation type not given)
  Lipoprotein is linked to the complex of SerAS12_1953 [lolD] + SerAS12_1952 [lolC_E_F]/SerAS12_1954 [lolC_E_F] (relation type not given)
  Putrescine is linked to the complex of SerAS12_1626 [potI] + SerAS12_1624 [potG] + SerAS12_1623 [potF] + SerAS12_1625 [potH] (relation type not given)
  Lipopolysaccharide is linked to the complex of SerAS12_4472 [lptB] + SerAS12_0498 [lptG] + SerAS12_0497 [lptF] (relation type not given)
  Heme is linked to the complex of SerAS12_3583 [ccmA] + SerAS12_3582 [ccmB] + SerAS12_3581 [ccmC] (relation type not given)
  Maltose/Maltodextrin is linked to the complex of SerAS12_2346 [malK] group (SerAS12_2346 [malK], SerAS12_2517 [malK], SerAS12_4573 [malK], SerAS12_2245 [msmX]) + SerAS12_4577 [malG] + SerAS12_4576 [malF] + SerAS12_4575 [malE] (relation type not given)
  Betaine/Choline/L-Proline is linked to the complex of SerAS12_3929 [proV] + SerAS12_3930 [proW] + SerAS12_3931 [proX]/SerAS12_3932 [proX] (relation type not given)
  Betaine/Choline/L-Proline is linked to the complex of SerAS12_1426 [opuA]/SerAS12_3334 [opuA] + SerAS12_1425 [opuBD] group (SerAS12_1425 [opuBD], SerAS12_1427 [opuBD], SerAS12_3332 [opuBD], SerAS12_3333 [opuBD]) + SerAS12_1424 [opuC]/SerAS12_3331 [opuC] (relation type not given)
  Galactose oligosaccharide/Cyclomaltodextrin/Maltodextrin is linked to the complex of SerAS12_2346 [malK] group + SerAS12_2349 [ganQ] + SerAS12_2348 [ganP] + SerAS12_2347 [cycB] (relation type not given)
  L-Valine/L-Leucine/L-Isoleucine is linked to the complex of SerAS12_0187 [livF]/SerAS12_2557 [livF]/SerAS12_3317 [livF] + SerAS12_0186 [livG]/SerAS12_2556 [livG]/SerAS12_3318 [livG] + SerAS12_0185 [livM]/SerAS12_2555 [livM]/SerAS12_3319 [livM] + SerAS12_0184 [livH]/SerAS12_2554 [livH]/SerAS12_3320 [livH] + SerAS12_0183 [livK]/SerAS12_2558 [livK]/SerAS12_3321 [livK] (relation type not given)
  Melibiose/Raffinose/Isomaltotriose is linked to SerAS12_2245 [msmX] (relation type not given)
  Mannitol/D-Sorbitol is linked to SerAS12_2346 [malK] group (relation type not given)
  D-Methionine is linked to the complex of SerAS12_1375 [metN] group (SerAS12_1375 [metN], SerAS12_2473 [metN], SerAS12_2507 [metN], SerAS12_3948 [metN]) + SerAS12_1374 [metI] group (SerAS12_1374 [metI], SerAS12_2474 [metI], SerAS12_2506 [metI], SerAS12_3949 [metI]) + SerAS12_1326 [metQ] group (SerAS12_1326 [metQ], SerAS12_1373 [metQ], SerAS12_1922 [metQ], SerAS12_2472 [metQ], SerAS12_2508 [metQ], SerAS12_3950 [metQ]) (relation type not given)
  Urea is linked to the complex of SerAS12_1283 [urtE]/SerAS12_1401 [urtE] + SerAS12_1400 [urtD] + SerAS12_1399 [urtC] + SerAS12_1398 [urtB] + SerAS12_1397 [urtA] (relation type not given)
  Sucrose/Maltose/alpha,alpha-Trehalose is linked to SerAS12_2245 [msmX] (relation type not given)
  Oligopeptide is linked to the complex of SerAS12_2728 [oppF] + SerAS12_2729 [oppD] + SerAS12_2730 [oppC] + SerAS12_2731 [oppB] + SerAS12_2534 [oppA] group (SerAS12_2534 [oppA], SerAS12_2609 [oppA], SerAS12_2732 [oppA], SerAS12_2733 [oppA]) (relation type not given)
  Dipeptide/Heme/5-Aminolevulinate is linked to the complex of SerAS12_0104 [dppF] + SerAS12_0103 [dppD] + SerAS12_0102 [dppC] + SerAS12_0101 [dppB] + SerAS12_0100 [dppA]/SerAS12_0898 [dppA]/SerAS12_3625 [dppA] (relation type not given)
  alpha,alpha-Trehalose/Maltose is linked to the complex of SerAS12_2346 [malK]/SerAS12_2517 [malK]/SerAS12_4573 [malK] + SerAS12_2519 [thuG] + SerAS12_2520 [thuF] + SerAS12_2521 [thuE] (relation type not given)
  Glutathione is linked to the complex of SerAS12_1519 [gsiA] + SerAS12_1522 [gsiD] + SerAS12_1521 [gsiC] + SerAS12_1520 [gsiB] (relation type not given)
  Cellobiose is linked to SerAS12_2245 [msmX] (relation type not given)
  alpha-1,5-L-Arabinobiose/alpha-1,5-L-Arabinotriose/alpha-1,5-L-Arabinotetraose is linked to SerAS12_2245 [msmX] (relation type not given)
  Chitobiose is linked to SerAS12_2245 [msmX] (relation type not given)
  Phospholipid is linked to the complex of SerAS12_4466 [mlaF] + SerAS12_4465 [mlaE] + SerAS12_4463 [mlaC] + SerAS12_4464 [mlaD] + SerAS12_4462 [mlaB] (relation type not given)
  Vitamin B12 is linked to the complex of SerAS12_2095 [btuD] + SerAS12_2093 [btuC] + SerAS12_0720 [btuF] (relation type not given)
  Coelichelin/Fe-enterobactin is linked to the complex of SerAS12_3616 [fepB] + SerAS12_3618 [fepD] + SerAS12_3620 [fepC] + SerAS12_3619 [fepG] (relation type not given)
  Fe(III)hydroxamate is linked to the complex of SerAS12_4186 [fhuD] + SerAS12_4185 [fhuB] + SerAS12_4187 [fhuC] (relation type not given)
  D-Glucose/D-Mannose is linked to SerAS12_2245 [msmX] (relation type not given)
  Zinc cation is linked to the complex of SerAS12_2868 [znuC] + SerAS12_2869 [znuB] + SerAS12_2867 [znuA] (relation type not given)
  Fe2+/Manganese is linked to the complex of SerAS12_2072 [sitB] + SerAS12_2070 [sitD] + SerAS12_2071 [sitC] + SerAS12_2073 [sitA] (relation type not given)
  L-Arabinose is linked to the complex of SerAS12_2196 [araG] + SerAS12_2197 [araH] + SerAS12_2195 [araF] (relation type not given)
  Methyl beta-D-galactoside is linked to the complex of SerAS12_1533 [mglA] + SerAS12_1534 [mglC] + SerAS12_1532 [mglB] (relation type not given)
  D-Xylose is linked to the complex of SerAS12_0060 [xylG] + SerAS12_0061 [xylH] + SerAS12_0059 [xylF] (relation type not given)
  AI-2/D-Ribose/D-Xylose is linked to the complex of SerAS12_0951 [rbsA] group (SerAS12_0951 [rbsA], SerAS12_2514 [rbsA], SerAS12_4136 [rbsA], SerAS12_4987 [rbsA]) + SerAS12_0952 [rbsC] group (SerAS12_0952 [rbsC], SerAS12_2512 [rbsC], SerAS12_2513 [rbsC], SerAS12_4137 [rbsC], SerAS12_4986 [rbsC]) + SerAS12_0953 [rbsB] group (SerAS12_0953 [rbsB], SerAS12_2368 [rbsB], SerAS12_2515 [rbsB], SerAS12_4138 [rbsB], SerAS12_4985 [rbsB]) (relation type not given)
  D-Galactofuranose is linked to the complex of SerAS12_4863 [ytfQ] + SerAS12_4862 [ytfR] + SerAS12_4860 [ytfT]/SerAS12_4861 [ytfT] (relation type not given)
  sn-Glycerol 3-phosphate is linked to the complex of SerAS12_0192 [ugpC] + SerAS12_0191 [ugpE] + SerAS12_0190 [ugpA] + SerAS12_0189 [ugpB] (relation type not given)
  myo-Inositol is linked to the complex of SerAS12_1918 [inositol transport system ATP-binding protein] + SerAS12_1919 [inositol transport system permease protein] + SerAS12_1917 [inositol transport system substrate-binding protein]/SerAS12_1920 [inositol transport system substrate-binding protein] (relation type not given)

Genes:
  SerAS12_3652: sulfate ABC transporter, periplasmic sulfate-binding protein [K02048]
  SerAS12_4903: sulfate ABC transporter, periplasmic sulfate-binding protein [K23163]
  SerAS12_3651: sulfate ABC transporter, inner membrane subunit [K02046]
  SerAS12_3650: sulfate ABC transporter, inner membrane subunit [K02047]
  SerAS12_3649: sulfate ABC transporter, ATPase subunit [K02045; EC 7.3.2.3]
  SerAS12_2992: nitrate-binding proteint [K15576]
  SerAS12_2991: nitrate ABC transporter, inner membrane subunit [K15577]
  SerAS12_2990: nitrate ABC transporter, ATPase subunits C and D [K15578; EC 7.3.2.4]
  SerAS12_4666: taurine ABC transporter, periplasmic binding protein [K15551]
  SerAS12_4664: ABC-type transporter, integral membrane subunit [K15552]
  SerAS12_4665: Taurine-transporting ATPase [K10831; EC 7.6.2.7]
  SerAS12_1710: aliphatic sulfonates family ABC transporter, periplasmic ligand-binding protein [K15553]
  SerAS12_2475: aliphatic sulfonates family ABC transporter, periplasmic ligand-binding protein [K15553]
  SerAS12_1708: ABC-type transporter, integral membrane subunit [K15554]
  SerAS12_1707: Polyamine-transporting ATPase [K15555; EC 7.6.2.14]
  SerAS12_3213: NMT1/THI5-like domain-containing protein [K15598]
  SerAS12_3212: ABC-type transporter, integral membrane subunit [K15599]
  SerAS12_3211: Taurine-transporting ATPase [K15600]
  SerAS12_1271: molybdenum ABC transporter, periplasmic molybdate-binding protein [K02020]
  SerAS12_1349: molybdate ABC transporter periplasmic substrate-binding protein [K02020]
  SerAS12_3248: extracellular solute-binding protein family 1 [K02020]
  SerAS12_1272: molybdate ABC transporter, inner membrane subunit [K02018]
  SerAS12_1273: molybdate ABC transporter, ATPase subunit [K02017; EC 7.3.2.5]
  SerAS12_1268: ABC transporter related protein [K05776]
  SerAS12_2537: extracellular solute-binding protein family 1 [K02012]
  SerAS12_3202: extracellular solute-binding protein family 1 [K02012]
  SerAS12_4157: extracellular solute-binding protein family 1 [K02012]
  SerAS12_2538: ABC-type transporter, integral membrane subunit [K02011]
  SerAS12_3203: ABC-type transporter, integral membrane subunit [K02011]
  SerAS12_4156: ABC-type transporter, integral membrane subunit [K02011]
  SerAS12_2539: Fe(3+)-transporting ATPase [K02010; EC 7.2.2.7]
  SerAS12_3204: Fe(3+)-transporting ATPase [K02010; EC 7.2.2.7]
  SerAS12_4155: Polyamine-transporting ATPase [K02010; EC 7.2.2.7]
  SerAS12_0671: thiamine ABC transporter, periplasmic binding protein [K02064]
  SerAS12_0670: thiamine ABC transporter, inner membrane subunit [K02063]
  SerAS12_0669: ABC transporter, ATPase subunit, ThiQ subfamily [K02062; EC 7.6.2.15]
  SerAS12_1623: extracellular solute-binding protein family 1 [K11073]
  SerAS12_1626: ABC-type transporter, integral membrane subunit [K11074]
  SerAS12_1625: ABC-type transporter, integral membrane subunit [K11075]
  SerAS12_1624: spermidine/putrescine ABC transporter ATPase subunit [K11076; EC 7.6.2.16]
  SerAS12_3931: ABC-type glycine betaine transport, periplasmic subunit [K02002]
  SerAS12_3932: ABC-type glycine betaine transport, periplasmic subunit [K02002]
  SerAS12_3930: ABC-type transporter, integral membrane subunit [K02001]
  SerAS12_3929: glycine betaine/L-proline ABC transporter, ATPase subunit [K02000; EC 7.6.2.9]
  SerAS12_1424: ABC-type glycine betaine transport, periplasmic subunit [K05845]
  SerAS12_3331: ABC-type glycine betaine transport, periplasmic subunit [K05845]
  SerAS12_1425: ABC-type transporter, integral membrane subunit [K05846]
  SerAS12_1427: ABC-type transporter, integral membrane subunit [K05846]
  SerAS12_3332: ABC-type transporter, integral membrane subunit [K05846]
  SerAS12_3333: ABC-type transporter, integral membrane subunit [K05846]
  SerAS12_1426: Polyamine-transporting ATPase [K05847; EC 7.6.2.9]
  SerAS12_3334: Fe(3+)-transporting ATPase [K05847; EC 7.6.2.9]
  SerAS12_4575: extracellular solute-binding protein family 1 [K10108]
  SerAS12_4576: ABC-type transporter, integral membrane subunit [K10109]
  SerAS12_4577: ABC-type transporter, integral membrane subunit [K10110]
  SerAS12_2346: Glycerol-3-phosphate-transporting ATPase [K10111; EC 7.5.2.-]
  SerAS12_2517: Glycerol-3-phosphate-transporting ATPase [K10111; EC 7.5.2.-]
  SerAS12_4573: Maltose-transporting ATPase [K10111; EC 7.5.2.-]
  SerAS12_2245: Glycerol-3-phosphate-transporting ATPase [K10112; EC 7.5.2.-]
  SerAS12_2347: extracellular solute-binding protein family 1 [K15770]
  SerAS12_2348: ABC-type transporter, integral membrane subunit [K15771]
  SerAS12_2349: ABC-type transporter, integral membrane subunit [K15772]
  SerAS12_2521: extracellular solute-binding protein family 1 [K10236]
  SerAS12_2520: ABC-type transporter, integral membrane subunit [K10237]
  SerAS12_2519: ABC-type transporter, integral membrane subunit [K10238]
  SerAS12_4463: toluene tolerance family protein [K07323]
  SerAS12_4464: Mammalian cell entry related domain protein [K02067]
  SerAS12_4465: protein of unknown function DUF140 [K02066]
  SerAS12_4462: anti-sigma-factor antagonist [K07122]
  SerAS12_4466: Fe(3+)-transporting ATPase [K02065]
  SerAS12_0953: periplasmic binding protein/LacI transcriptional regulator [K10439]
  SerAS12_2368: periplasmic binding protein/LacI transcriptional regulator [K10439]
  SerAS12_2515: periplasmic binding protein/LacI transcriptional regulator [K10439]
  SerAS12_4138: hypothetical protein [K10439]
  SerAS12_4985: periplasmic binding protein/LacI transcriptional regulator [K10439]
  SerAS12_0952: ABC-type transporter, integral membrane subunit [K10440]
  SerAS12_2512: ABC-type transporter, integral membrane subunit [K10440]
  SerAS12_2513: ABC-type transporter, integral membrane subunit [K10440]
  SerAS12_4137: ABC-type transporter, integral membrane subunit [K10440]
  SerAS12_4986: ABC-type transporter, integral membrane subunit [K10440]
  SerAS12_0951: Monosaccharide-transporting ATPase [K10441; EC 7.5.2.7]
  SerAS12_2514: Monosaccharide-transporting ATPase [K10441; EC 7.5.2.7]
  SerAS12_4136: Monosaccharide-transporting ATPase [K10441; EC 7.5.2.7]
  SerAS12_4987: Monosaccharide-transporting ATPase [K10441; EC 7.5.2.7]
  SerAS12_4988: D-ribose pyranase [K06726; EC 5.4.99.62]
  SerAS12_2195: periplasmic binding protein/LacI transcriptional regulator [K10537]
  SerAS12_2197: ABC-type transporter, integral membrane subunit [K10538]
  SerAS12_2196: Monosaccharide-transporting ATPase [K10539; EC 7.5.2.12]
  SerAS12_4863: periplasmic binding protein/LacI transcriptional regulator [K23508]
  SerAS12_4860: ABC-type transporter, integral membrane subunit [K23509]
  SerAS12_4861: ABC-type transporter, integral membrane subunit [K23509]
  SerAS12_4862: Monosaccharide-transporting ATPase [K10820; EC 7.5.2.9]
  SerAS12_1532: periplasmic binding protein/LacI transcriptional regulator [K10540]
  SerAS12_1534: ABC-type transporter, integral membrane subunit [K10541]
  SerAS12_1533: Monosaccharide-transporting ATPase [K10542; EC 7.5.2.11]
  SerAS12_0059: D-xylose ABC transporter, periplasmic substrate-binding protein [K10543]
  SerAS12_0061: ABC-type transporter, integral membrane subunit [K10544]
  SerAS12_0060: D-xylose ABC transporter, ATPase subunit [K10545; EC 7.5.2.10]
  SerAS12_1917: periplasmic binding protein/LacI transcriptional regulator [K17213]
  SerAS12_1920: periplasmic binding protein/LacI transcriptional regulator [K17213]
  SerAS12_1919: ABC-type transporter, integral membrane subunit [K17214]
  SerAS12_1918: Monosaccharide-transporting ATPase [K17215]
  SerAS12_0189: extracellular solute-binding protein family 1 [K05813]
  SerAS12_0190: ABC-type transporter, integral membrane subunit [K05814]
  SerAS12_0191: ABC-type transporter, integral membrane subunit [K05815]
  SerAS12_0192: Glycerol-3-phosphate-transporting ATPase [K05816; EC 7.6.2.10]
  SerAS12_0968: phosphate binding protein [K02040]
  SerAS12_5009: phosphate ABC transporter, periplasmic phosphate-binding protein [K02040]
  SerAS12_3747: ABC-type transporter, integral membrane subunit [K02037]
  SerAS12_5010: phosphate ABC transporter, inner membrane subunit PstC [K02037]
  SerAS12_3746: phosphate ABC transporter, inner membrane subunit PstA [K02038]
  SerAS12_5011: phosphate ABC transporter, inner membrane subunit PstA [K02038]
  SerAS12_3745: phosphate ABC transporter, ATPase subunit [K02036; EC 7.3.2.1]
  SerAS12_5012: phosphate ABC transporter, ATPase subunit [K02036; EC 7.3.2.1]
  SerAS12_1390: phosphonate ABC transporter, periplasmic phosphonate binding protein [K02044]
  SerAS12_1391: phosphonate ABC transporter, inner membrane subunit [K02042]
  SerAS12_1392: phosphonate ABC transporter, inner membrane subunit [K02042]
  SerAS12_1389: phosphonate ABC transporter, ATPase subunit [K02041; EC 7.3.2.2]
  SerAS12_1340: ABC-type transporter, periplasmic subunit family 3 [K10013]
  SerAS12_2374: polar amino acid ABC transporter, inner membrane subunit [K10015]
  SerAS12_3523: polar amino acid ABC transporter, inner membrane subunit [K10015]
  SerAS12_2373: polar amino acid ABC transporter, inner membrane subunit [K10016]
  SerAS12_3524: polar amino acid ABC transporter, inner membrane subunit [K10016]
  SerAS12_3522: Phosphonate-transporting ATPase [K10017; EC 7.4.2.1]
  SerAS12_2372: ABC-type transporter, periplasmic subunit family 3 [K10014]
  SerAS12_3345: ABC-type transporter, periplasmic subunit family 3 [K10014]
  SerAS12_3525: cationic amino acid ABC transporter, periplasmic binding protein [K10014]
  SerAS12_1463: cationic amino acid ABC transporter, periplasmic binding protein [K10036]
  SerAS12_1462: polar amino acid ABC transporter, inner membrane subunit [K10037]
  SerAS12_1461: Fe(3+)-transporting ATPase [K10038; EC 7.4.2.1]
  SerAS12_1629: cationic amino acid ABC transporter, periplasmic binding protein [K09996]
  SerAS12_1632: cationic amino acid ABC transporter, periplasmic binding protein [K09997]
  SerAS12_1630: polar amino acid ABC transporter, inner membrane subunit [K09998]
  SerAS12_1631: polar amino acid ABC transporter, inner membrane subunit [K09999]
  SerAS12_1633: Phosphonate-transporting ATPase [K10000; EC 7.4.2.1]
  SerAS12_1186: ABC-type transporter, periplasmic subunit family 3 [K10001]
  SerAS12_1184: polar amino acid ABC transporter, inner membrane subunit [K10002]
  SerAS12_1185: polar amino acid ABC transporter, inner membrane subunit [K10003]
  SerAS12_1183: Phosphonate-transporting ATPase [K10004; EC 7.4.2.1]
  SerAS12_3018: ABC-type transporter, periplasmic subunit family 3 [K02424]
  SerAS12_3017: polar amino acid ABC transporter, inner membrane subunit [K10009]
  SerAS12_3016: Phosphonate-transporting ATPase [K10010; EC 7.4.2.1]
  SerAS12_0183: Extracellular ligand-binding receptor [K01999]
  SerAS12_2558: Extracellular ligand-binding receptor [K01999]
  SerAS12_3321: Extracellular ligand-binding receptor [K01999]
  SerAS12_0184: ABC-type transporter, integral membrane subunit [K01997]
  SerAS12_2554: ABC-type transporter, integral membrane subunit [K01997]
  SerAS12_3320: ABC-type transporter, integral membrane subunit [K01997]
  SerAS12_0185: ABC-type transporter, integral membrane subunit [K01998]
  SerAS12_2555: ABC-type transporter, integral membrane subunit [K01998]
  SerAS12_3319: ABC-type transporter, integral membrane subunit [K01998]
  SerAS12_0186: Sulfate-transporting ATPase [K01995]
  SerAS12_2556: Monosaccharide-transporting ATPase [K01995]
  SerAS12_3318: Phosphonate-transporting ATPase [K01995]
  SerAS12_0187: Phosphonate-transporting ATPase [K01996]
  SerAS12_2557: ABC transporter related protein [K01996]
  SerAS12_3317: Phosphonate-transporting ATPase [K01996]
  SerAS12_1326: lipoprotein, YaeC family [K02073]
  SerAS12_1373: NLPA lipoprotein [K02073]
  SerAS12_1922: lipoprotein, YaeC family [K02073]
  SerAS12_2472: NLPA lipoprotein [K02073]
  SerAS12_2508: NLPA lipoprotein [K02073]
  SerAS12_3950: lipoprotein, YaeC family [K02073]
  SerAS12_1374: ABC-type transporter, integral membrane subunit [K02072]
  SerAS12_2474: ABC-type transporter, integral membrane subunit [K02072]
  SerAS12_2506: ABC-type transporter, integral membrane subunit [K02072]
  SerAS12_3949: ABC-type transporter, integral membrane subunit [K02072]
  SerAS12_1375: Phosphonate-transporting ATPase [K02071]
  SerAS12_2473: Phosphonate-transporting ATPase [K02071]
  SerAS12_2507: Phosphonate-transporting ATPase [K02071]
  SerAS12_3948: D-methionine ABC transporter, ATPase subunit [K02071]
  SerAS12_1397: urea ABC transporter, urea binding protein [K11959]
  SerAS12_1398: urea ABC transporter, permease protein UrtB [K11960]
  SerAS12_1399: urea ABC transporter, permease protein UrtC [K11961]
  SerAS12_1400: urea ABC transporter, ATP-binding protein UrtD [K11962]
  SerAS12_1283: Phosphonate-transporting ATPase [K11963]
  SerAS12_1401: urea ABC transporter, ATP-binding protein UrtE [K11963]
  SerAS12_2534: ABC-type transporter, periplasmic subunit [K15580]
  SerAS12_2609: ABC-type transporter, periplasmic subunit [K15580]
  SerAS12_2732: ABC-type transporter, periplasmic subunit [K15580]
  SerAS12_2733: ABC-type transporter, periplasmic subunit [K15580]
  SerAS12_2731: ABC-type transporter, integral membrane subunit [K15581]
  SerAS12_2730: ABC-type transporter, integral membrane subunit [K15582]
  SerAS12_2729: oligopeptide/dipeptide ABC transporter, ATPase subunit [K15583]
  SerAS12_2728: oligopeptide/dipeptide ABC transporter, ATPase subunit [K10823]
  SerAS12_0100: ABC-type transporter, periplasmic subunit [K12368]
  SerAS12_0898: ABC-type transporter, periplasmic subunit [K12368]
  SerAS12_3625: ABC-type transporter, periplasmic subunit [K12368]
  SerAS12_0101: ABC-type transporter, integral membrane subunit [K12369]
  SerAS12_0102: ABC-type transporter, integral membrane subunit [K12370]
  SerAS12_0103: oligopeptide/dipeptide ABC transporter, ATPase subunit [K12371]
  SerAS12_0104: oligopeptide/dipeptide ABC transporter, ATPase subunit [K12372]
  SerAS12_2626: ABC-type transporter, periplasmic subunit [K19226]
  SerAS12_2627: ABC-type transporter, integral membrane subunit [K19227]
  SerAS12_2628: ABC-type transporter, integral membrane subunit [K19228]
  SerAS12_2629: oligopeptide/dipeptide ABC transporter, ATPase subunit [K19229]
  SerAS12_2630: Nickel-transporting ATPase [K19230]
  SerAS12_1520: ABC-type transporter, periplasmic subunit [K13889]
  SerAS12_1521: ABC-type transporter, integral membrane subunit [K13890]
  SerAS12_1522: ABC-type transporter, integral membrane subunit [K13891]
  SerAS12_1519: ABC transporter related protein [K13892]
  SerAS12_3387: ABC-type transporter, periplasmic subunit [K13893]
  SerAS12_3388: ABC-type transporter, integral membrane subunit [K13894]
  SerAS12_3389: ABC-type transporter, integral membrane subunit [K13895]
  SerAS12_3390: Nickel-transporting ATPase., Polyamine-transporting ATPase [K13896]
  SerAS12_3616: ABC-type transporter, periplasmic subunit [K23185]
  SerAS12_3618: ABC-type transporter, integral membrane subunit [K23186]
  SerAS12_3619: ABC-type transporter, integral membrane subunit [K23187]
  SerAS12_3620: Iron-chelate-transporting ATPase [K23188; EC 7.2.2.17, 7.2.2.-]
  SerAS12_4186: ABC-type transporter, periplasmic subunit [K23227]
  SerAS12_4185: ABC-type transporter, integral membrane subunit [K23228]
  SerAS12_4187: Iron-chelate-transporting ATPase [K10829; EC 7.2.2.16]
  SerAS12_0720: Vitamin B12-binding protein [K06858]
  SerAS12_2093: Vitamin B12 import system permease protein btuC [K06073]
  SerAS12_2095: Vitamin B12 import ATP-binding protein btuD [K06074; EC 7.6.2.8]
  SerAS12_2867: ABC-type metal ion transporter, periplasmic subunit [K09815]
  SerAS12_2869: ABC-type transporter, integral membrane subunit [K09816]
  SerAS12_2868: Fe(3+)-transporting ATPase [K09817; EC 7.2.2.20]
  SerAS12_2073: ABC-type metal ion transporter, periplasmic subunit [K11604]
  SerAS12_2071: ABC-type transporter, integral membrane subunit [K11605]
  SerAS12_2070: ABC-type transporter, integral membrane subunit [K11606]
  SerAS12_2072: Phosphonate-transporting ATPase [K11607]
  SerAS12_1575: ABC-2 type transporter [K09690]
  SerAS12_1576: Teichoic-acid-transporting ATPase [K09691; EC 7.5.2.14]
  SerAS12_1952: lipoprotein releasing system, transmembrane protein, LolC/E family [K09808]
  SerAS12_1954: lipoprotein releasing system, transmembrane protein LolE [K09808]
  SerAS12_1953: lipoprotein releasing system, ATP-binding protein [K09810; EC 7.6.2.-]
  SerAS12_3580: heme exporter protein CcmD [K02196]
  SerAS12_3581: heme exporter protein CcmC [K02195]
  SerAS12_3582: heme exporter protein CcmB [K02194]
  SerAS12_3583: heme exporter protein CcmA [K02193; EC 7.6.2.5]
  SerAS12_0497: permease YjgP/YjgQ family protein [K07091]
  SerAS12_0498: permease YjgP/YjgQ family protein [K11720]
  SerAS12_4472: Sulfate-transporting ATPase [K06861; EC 7.5.2.5]
  SerAS12_0178: protein insertion ABC transporter, inner membrane subunit FtsX [K09811]
  SerAS12_0177: Type II (General) Secretory Pathway (IISP) Family protein [K09812]
  SerAS12_1683: lipid A ABC exporter, fused ATPase and inner membrane subunits MsbA [K11085; EC 7.5.2.6]
  SerAS12_1020: Xenobiotic-transporting ATPase [K18889]
  SerAS12_1021: Xenobiotic-transporting ATPase [K18890]
  SerAS12_0072: Peptide-transporting ATPase [K13409]
  SerAS12_0331: Peptide-transporting ATPase [K13409]
  SerAS12_2274: Peptide-transporting ATPase [K13409]
  SerAS12_4061: Xenobiotic-transporting ATPase [K24821]
  SerAS12_1566: type I secretion system ATPase [K12536]
  SerAS12_1657: ABC transporter, CydDC cysteine exporter (CydDC-E) family, permease/ATP-binding protein CydC [K16012]
  SerAS12_1658: ABC transporter, CydDC cysteine exporter (CydDC-E) family, permease/ATP-binding protein CydD [K16013]
  SerAS12_1651: Phosphonate-transporting ATPase [K05685; EC 7.6.2.-]
  SerAS12_1805: Phosphonate-transporting ATPase [K05685; EC 7.6.2.-]
  SerAS12_3647: Phosphonate-transporting ATPase [K05685; EC 7.6.2.-]
  SerAS12_4049: Phosphonate-transporting ATPase [K05685; EC 7.6.2.-]
  SerAS12_4036: cyclic peptide transporter [K06159]
  SerAS12_4033: Xenobiotic-transporting ATPase [K02471]
